Thiamine metabolism in Clostridium sartagoforme AAU1
Subsystem of AGORA2 Clostridium sartagoforme AAU1, a genome-scale metabolic model of Clostridium sartagoforme AAU1, version 2.01. It holds 5 reactions and 10 genes.

1. tRNA uracil 4-sulfurtransferase
   Adenylyl-[ThiS protein] + S-sulfanylcysteine-[IscS protein] + Nicotinamide adenine dinucleotide phosphate - reduced <-> AMP + HS-[IscS protein] + Nicotinamide adenine dinucleotide phosphate + Thiocarboxy-[ThiS protein]  (cytosol)
   Genes: 1202534.3.1129_21.peg

2. thiazole phosphate synthesis
   ATP + L-cysteine + 1-deoxy-D-xylulose 5-phosphate + L-tyrosine -> 4-Hydroxy-benzyl alcohol + 4-Methyl-5-(2-phosphoethyl)-thiazole + L-alanine + AMP + Carbon dioxide + Water + proton + Diphosphate  (cytosol)
   Genes: unknown gene and (g.31085.CDS.1988 or g.31085.CDS.1903 or g.31085.CDS.2602 or g.31085.CDS.1974 or g.31085.CDS.3501 or g.31085.CDS.2998) and unknown genes

3. Thiamin Pyrophosphokinase (Ec 2.7.6.2)
   ATP + Thiamin -> AMP + proton + Thiamine diphosphate  (cytosol)
   Genes: g.31085.CDS.355

4. thiaminase, EC 3.5.99.2
   Water + Thiamin -> 4-Amino-5-hydroxymethyl-2-methylpyrimidine + 4-Methyl-5-(2-hydroxyethyl)-thiazole + proton  (cytosol)
   Genes: g.31085.CDS.549

5. hydroxyethylthiazole kinase, EC 2.7.1.50
   4-Methyl-5-(2-hydroxyethyl)-thiazole + ATP -> 4-Methyl-5-(2-phosphoethyl)-thiazole + ADP + proton  (cytosol)
   Genes: g.31085.CDS.3743